L-ascorbate biosynthesis in Nicotiana sylvestris

Class: Cofactor biosynthesis. Proteins placed by automatic annotation (unreviewed entries).

Member: L-gulonolactone oxidase (EC 1.1.3.8). Genes: LOC104213025 (A0A1U7V6W8), LOC104234660 (A0A1U7XJA6), LOC104245144 (A0A1U7Y4H6)
  L-gulono-1,4-lactone + O2 = L-ascorbate + H2O2 + H(+) [RHEA:32363]
Other members. Genes: LOC104221614 (A0A1U7W9S8)
